Molybdopterin biosynthesis in Bacillus thuringiensis

Class: Cofactor biosynthesis. Proteins placed by automatic annotation (unreviewed entries).

Member: molybdopterin molybdotransferase (EC 2.10.1.1). Genes: CAB88_10435 (A0A1W6WLS6), CAB88_17965 (A0A1W6WRI7), CAB88_24305 (A0A1W6WTY8)
  adenylyl-molybdopterin + molybdate = Mo-molybdopterin + AMP + H(+) [RHEA:35047]
Member: GTP 3',8-cyclase (EC 4.1.99.22). Genes: moaA (CAB88_10425, A0A1W6WLL1), moaA (CAB88_17985, A0A1W6WQJ5), moaA (CAB88_24320, A0A1W6WU02)
  GTP + AH2 + S-adenosyl-L-methionine = (8S)-3',8-cyclo-7,8-dihydroguanosine 5'-triphosphate + 5'-deoxyadenosine + L-methionine + A + H(+) [RHEA:49576]
Member: cyclic pyranopterin monophosphate synthase (EC 4.6.1.17). Genes: moaC (CAB88_24310, A0A0G3E7W0)
  (8S)-3',8-cyclo-7,8-dihydroguanosine 5'-triphosphate = cyclic pyranopterin phosphate + diphosphate [RHEA:49580]
Other members. Genes: CAB88_24290 (A0A0K0QIL8), CAB88_24520 (A0A0Q0RHE8), CAB88_10445 (A0A1B1L4U9), CAB88_17955 (A0A1B1L9H1)
